Propanoate degradation in Calothrix parasitica NIES-267

Class: Organic acid metabolism. Proteins placed by automatic annotation (unreviewed entries).

Member: aconitate hydratase (EC 4.2.1.3); 2-methylisocitrate dehydratase (EC 4.2.1.99). Genes: NIES267_49930 (A0A1Z4LW95)
  citrate = D-threo-isocitrate [RHEA:10336]
  (2S,3R)-3-hydroxybutane-1,2,3-tricarboxylate = 2-methyl-cis-aconitate + H2O [RHEA:17941]
